Ethanolamine degradation in Mycobacterium nebraskense

Class: Amine and polyamine degradation. Proteins placed by automatic annotation (unreviewed entries).

Member: ethanolamine ammonia-lyase (EC 4.3.1.7). Genes: eutB (AWC17_12215, A0A1X1Z2M3)
  ethanolamine = acetaldehyde + NH4(+) [RHEA:15313]
